# Tryptophan metabolism - Algoriphagus sanaruensis
KEGG pathway alm00380
Organism: Algoriphagus sanaruensis (Prokaryotes > Bacteria > Bacteroidota > Algoriphagus)
The steps and any description are KEGG's general ones. This genome's genes are matched to them by orthology.
Class: Metabolism > Amino acid metabolism

## Tryptophan metabolism, tryptophan => kynurenine => 2-aminomuconate (module M00038, partly present)
(1) L-Tryptophan => L-Formylkynurenine. L-Tryptophan + Oxygen <=> L-Formylkynurenine (R00678, EC 1.13.11.11). Catalysed by tryptophan 2,3-dioxygenase: AO498_11105.
(2) L-Formylkynurenine => L-Kynurenine. Reaction R01959. No gene is listed for this step.
(3) L-Kynurenine => 3-Hydroxy-L-kynurenine. L-Kynurenine + Oxygen + NADPH + H+ <=> 3-Hydroxy-L-kynurenine + NADP+ + H2O (R01960, EC 1.14.13.9). Catalysed by kynurenine 3-monooxygenase: AO498_04670.
(4) 3-Hydroxy-L-kynurenine => 3-Hydroxyanthranilate. 3-Hydroxy-L-kynurenine + H2O <=> 3-Hydroxyanthranilate + L-Alanine (R02668, EC 3.7.1.3). Catalysed by kynureninase: AO498_04675.
(5) 3-Hydroxyanthranilate => 2-Amino-3-carboxymuconate semialdehyde. 3-Hydroxyanthranilate + Oxygen <=> 2-Amino-3-carboxymuconate semialdehyde (R02665, EC 1.13.11.6). Catalysed by 3-hydroxyanthranilate 3,4-dioxygenase: AO498_04680.
(6) 2-Amino-3-carboxymuconate semialdehyde => 2-Aminomuconate semialdehyde. Reaction R04323. No gene is listed for this step.
(7) 2-Aminomuconate semialdehyde => 2-Aminomuconate. Reaction R03889. No gene is listed for this step.

## Further reactions
* 5-Hydroxy-L-tryptophan => Serotonin. 5-Hydroxy-L-tryptophan <=> Serotonin + CO2 (R02701, EC 4.1.1.28). Catalysed by aromatic-L-amino-acid/L-tryptophan decarboxylase: AO498_03115.
* L-Tryptophan => Tryptamine. L-Tryptophan <=> Tryptamine + CO2 (R00685, EC 4.1.1.105, 4.1.1.28). Catalysed by aromatic-L-amino-acid/L-tryptophan decarboxylase: AO498_03115.
* 3-Hydroxyanthranilate => Cinnavalininate. 2 3-Hydroxyanthranilate + 4 Oxygen <=> Cinnavalininate + 2 Superoxide + 2 Hydrogen peroxide + 2 H+ (R02670, EC 1.11.1.21). Catalysed by catalase-peroxidase: AO498_09110.
* Indole-3-acetaldehyde => Indole-3-acetate. Indole-3-acetaldehyde + NAD+ + H2O <=> Indole-3-acetate + NADH + H+ (R02678, EC 1.2.1.3). Catalysed by aldehyde dehydrogenase (NAD+): AO498_01875.
* (Indol-3-yl)acetamide => Indole-3-acetate. (Indol-3-yl)acetamide + H2O <=> Indole-3-acetate + Ammonia (R03096, EC 3.5.1.4). Catalysed by amidase: AO498_02845.
* 3-Indoleacetonitrile => Indole-3-acetate. 3-Indoleacetonitrile + 2 H2O <=> Indole-3-acetate + Ammonia (R03093, EC 3.5.5.1). Catalysed by nitrilase: AO498_06035.
* L-Formylkynurenine => Formylanthranilate. L-Formylkynurenine + H2O <=> Formylanthranilate + L-Alanine (R03936, EC 3.7.1.3). Catalysed by kynureninase: AO498_04675.
* L-Kynurenine => Anthranilate. L-Kynurenine + H2O <=> Anthranilate + L-Alanine (R00987, EC 3.7.1.3). Catalysed by kynureninase: AO498_04675.
* 3-Hydroxykynurenamine => 4,8-Dihydroxyquinoline. 3-Hydroxykynurenamine + Oxygen <=> 4,8-Dihydroxyquinoline + Ammonia + Hydrogen peroxide (R04907, EC 1.4.3.4). Catalysed by monoamine oxidase: AO498_08955, AO498_15900.
* 2-Oxoadipate => Glutaryl-CoA. 2-Oxoadipate + CoA + NAD+ <=> Glutaryl-CoA + CO2 + NADH + H+ (R01933, EC 1.2.1.-). Catalysed by dihydrolipoyl dehydrogenase: AO498_05350, AO498_16420; 2-oxoglutarate dehydrogenase E2 component (dihydrolipoamide succinyltransferase): AO498_05345, AO498_12870.
* Glutaryl-CoA => Crotonoyl-CoA. Glutaryl-CoA + Electron-transferring flavoprotein <=> Crotonoyl-CoA + Reduced electron-transferring flavoprotein + CO2 (R02488, EC 1.3.8.6). Catalysed by glutaryl-CoA dehydrogenase: AO498_11100.
* Acetoacetyl-CoA => Acetyl-CoA. 2 Acetyl-CoA <=> CoA + Acetoacetyl-CoA (R00238, EC 2.3.1.9). Catalysed by acetyl-CoA C-acetyltransferase: AO498_10185.
* 5-Hydroxykynurenine => 5-Hydroxykynurenamine. 5-Hydroxykynurenamine + CO2 <=> 5-Hydroxykynurenine (R04909, EC 4.1.1.28). Catalysed by aromatic-L-amino-acid/L-tryptophan decarboxylase: AO498_03115.
* 5-Hydroxykynurenamine => 4,6-Dihydroxyquinoline. 5-Hydroxykynurenamine + H2O + Oxygen <=> 4,6-Dihydroxyquinoline + Ammonia + Hydrogen peroxide + H2O (R04908, EC 1.4.3.4). Catalysed by monoamine oxidase: AO498_08955, AO498_15900.
* Serotonin => 5-Hydroxyindoleacetaldehyde. Serotonin + H2O + Oxygen <=> 5-Hydroxyindoleacetaldehyde + Ammonia + Hydrogen peroxide (R02908, EC 1.4.3.4). Catalysed by monoamine oxidase: AO498_08955, AO498_15900.
* 5-Hydroxyindoleacetaldehyde => 5-Hydroxyindoleacetate. 5-Hydroxyindoleacetaldehyde + NAD+ + H2O <=> 5-Hydroxyindoleacetate + H+ + NADH (R04903, EC 1.2.1.3). Catalysed by aldehyde dehydrogenase (NAD+): AO498_01875.
* Tryptamine => Indole-3-acetaldehyde. Tryptamine + H2O + Oxygen <=> Indole-3-acetaldehyde + Ammonia + Hydrogen peroxide (R02173, EC 1.4.3.4). Catalysed by monoamine oxidase: AO498_08955, AO498_15900.
